Organism: Solanum tuberosum
Source: MapMan bin assignment (PLAZA 5.0)

Genes assigned to this bin (52):
LOC102579825 LOC102581033 LOC102582802 LOC102582848 LOC102583764 LOC102584517 LOC102587098 LOC102587181 LOC102587688 LOC102588148 LOC102588878 LOC102591551 LOC102591627 LOC102592407 LOC102592750 LOC102594971 LOC102595063 LOC102595084 LOC102595377 LOC102595824 LOC102597153 LOC102599100 LOC102602470 LOC102603658 LOC102603768
LOC102604472 LOC107058472 LOC107058756 LOC107061001 LOC107062329 LOC107062621 LOC107062622 LOC107062623 LOC107062624 PGSC0003DMG400000212 PGSC0003DMG400001750 PGSC0003DMG400001751 PGSC0003DMG400006209 PGSC0003DMG400007603 PGSC0003DMG400009252 PGSC0003DMG400009342 PGSC0003DMG400015427 PGSC0003DMG400020344 PGSC0003DMG400021599 PGSC0003DMG400026241 PGSC0003DMG400027794 PGSC0003DMG400033030 PGSC0003DMG400036462 PGSC0003DMG400039152 PGSC0003DMG400041551
PGSC0003DMG400045164 PGSC0003DMG401009242

MapMan bin: RNA biosynthesis > transcriptional regulation > MYB  transcription factor superfamily > transcription factor (MYB-related)
Identifier: 15.5.2.2
Parent bin: RNA biosynthesis > transcriptional regulation > MYB  transcription factor superfamily
